1,4-dihydroxy-2-naphthoate biosynthesis in Solibacillus isronensis B3W22

Class: Quinol/quinone metabolism. Proteins placed by automatic annotation (unreviewed entries).

Sub-pathway: 1,4-dihydroxy-2-naphthoate from chorismate
Step 2 of 7: 2-succinyl-5-enolpyruvyl-6-hydroxy-3-cyclohexene-1-carboxylic-acid synthase (EC 2.2.1.9). Genes: menD (B857_03328, K1LH93)
  isochorismate + 2-oxoglutarate + H(+) = 5-enolpyruvoyl-6-hydroxy-2-succinyl-cyclohex-3-ene-1-carboxylate + CO2 [RHEA:25593]
Step 3 of 7: 2-succinyl-6-hydroxy-2,4-cyclohexadiene-1-carboxylate synthase (EC 4.2.99.20). Genes: menH (B857_03329, K1KID7)
  5-enolpyruvoyl-6-hydroxy-2-succinyl-cyclohex-3-ene-1-carboxylate = (1R,6R)-6-hydroxy-2-succinyl-cyclohexa-2,4-diene-1-carboxylate + pyruvate [RHEA:25597]
Step 4 of 7: o-succinylbenzoate synthase (EC 4.2.1.113). Genes: menC_1 (B857_01602, K1KT24), menC_2 (B857_01856, K1L3V2)
  (1R,6R)-6-hydroxy-2-succinyl-cyclohexa-2,4-diene-1-carboxylate = 2-succinylbenzoate + H2O [RHEA:10196]
Step 5 of 7: o-succinylbenzoate--CoA ligase (EC 6.2.1.26). Genes: menE (B857_03331, K1KVD2)
  2-succinylbenzoate + ATP + CoA = 2-succinylbenzoyl-CoA + AMP + diphosphate [RHEA:17009]
Step 6 of 7: 1,4-dihydroxy-2-naphthoyl-CoA synthase (EC 4.1.3.36). Genes: menB_2 (B857_03330, K1KMS9)
  2-succinylbenzoyl-CoA + H(+) = 1,4-dihydroxy-2-naphthoyl-CoA + H2O [RHEA:26562]
